One subsystem of Gut microbiome atlas model msp_0411, a genome-scale metabolic model of unclassified Akkermansia (metagenomic species pangenome msp_0411): 4 reactions.
The model file names no subsystems; reactions are grouped by the subsystem or pathway that their identifiers have in BiGG, VMH, KEGG or MetaCyc, so a group may be only a fragment of its pathway.

reaction | equation | compartment | EC | gene rule | PMID
3'-Phospho-5'-adenylyl sulfate 3'(2')-phosphohydrolase | H2O + 3-phosphoadenylylsulfate -> Phosphate + H+ + APS | cytosol | 3.1.3.7 | - | -
Sulfur:oxygen oxidoreductase | H2O + O2 + S -> H+ + Sulfite | cytosol | 1.13.11.18 | - | -
hydrogen-sulfide:NADP+ oxidoreductase | 3 NADPH + 4 H+ + Sulfite -> 3 H2O + 3 NADP + H2S | cytosol | 1.8.1.2, 1.8.2.2 | - | -
thiosulfate:6-decylubiquinone oxidoreductase | 2 H+ + 2 H2S2O3 + Decylubiquinone <-> Tetrathionate + Decylubiquinol | cytosol | 1.8.5.2 | - | -

Subsystem: Sulfur metabolism